Organism: Oryza sativa Japonica Group
Source: MapMan bin assignment (MapMan store resource 541)

Genes assigned to this bin (1):
- LOC4341524 (protein gamma response 1)

MapMan bin: Cell division > meiotic recombination > meiotic double strand break processing > ssDNA endonuclease (COM1/SAE2)
Identifier: 13.3.3.3
Parent bin: Cell division > meiotic recombination > meiotic double strand break processing
